Serotonin biosynthesis in Pseudonaja textilis

Class: Aromatic compound metabolism. Proteins placed by automatic annotation (unreviewed entries).

Sub-pathway: serotonin from L-tryptophan
Step 1 of 2: tryptophan 5-monooxygenase (EC 1.14.16.4). Genes: TPH1 (A0A670XR30)
  (6R)-L-erythro-5,6,7,8-tetrahydrobiopterin + L-tryptophan + O2 = 5-hydroxy-L-tryptophan + (4aS,6R)-4a-hydroxy-L-erythro-5,6,7,8-tetrahydrobiopterin [RHEA:16709]
